L-tryptophan degradation via pyruvate pathway in Escherichia coli APEC O1

Class: Amino-acid degradation. Proteins placed by automatic annotation (unreviewed entries).

Sub-pathway: indole and pyruvate from L-tryptophan
Step 1 of 1: tryptophanase (EC 4.1.99.1). Genes: tnaA (APECO1_2752, A0A0H2Z587)
  L-tryptophan + H2O = indole + pyruvate + NH4(+) [RHEA:19553]
